Organism: Cudoniella acicularis. Proteins placed by automatic annotation (unreviewed entries).

Sub-pathway: UDP-alpha-D-glucuronate from UDP-alpha-D-glucose
Step 1 of 1: UDP-glucose 6-dehydrogenase (EC 1.1.1.22). Genes: G7Y89_g9880 (A0A8H4VZQ2)
  UDP-alpha-D-glucose + 2 NAD(+) + H2O = UDP-alpha-D-glucuronate + 2 NADH + 3 H(+) [RHEA:23596]

Pathway: UDP-alpha-D-glucuronate biosynthesis (nucleotide-sugar biosynthesis) in Cudoniella acicularis.
